Butanoate metabolism - Massilia forsythiae
KEGG pathway mfy00650
Organism: Massilia forsythiae (Prokaryotes > Bacteria > Betaproteobacteria > Massilia)
Genes are placed on KEGG's reference pathway by orthology. The organism may not use every step.
Only part of this genome's gene assignments is listed here.
Class: Metabolism > Carbohydrate metabolism

## Ketone body biosynthesis, acetyl-CoA => acetoacetate/3-hydroxybutyrate/acetone (module M00088, partly present)
(1) Acetyl-CoA <=> Acetoacetyl-CoA. 2 Acetyl-CoA <=> CoA + Acetoacetyl-CoA (R00238, EC 2.3.1.9). Catalysed by acetyl-CoA C-acetyltransferase: HH212_07730, HH212_08665.
(2) Acetoacetyl-CoA + Acetyl-CoA => (S)-3-Hydroxy-3-methylglutaryl-CoA. Reaction R01978.
(3) (S)-3-Hydroxy-3-methylglutaryl-CoA => Acetoacetate + Acetyl-CoA. (S)-3-Hydroxy-3-methylglutaryl-CoA <=> Acetyl-CoA + Acetoacetate (R01360, EC 4.1.3.4). Catalysed by hydroxymethylglutaryl-CoA lyase: HH212_08520.
(4) Acetoacetate <=> (R)-3-Hydroxybutanoate. (R)-3-Hydroxybutanoate + NAD+ <=> Acetoacetate + NADH + H+ (R01361, EC 1.1.1.30). Catalysed by 3-hydroxybutyrate dehydrogenase: HH212_18085, HH212_19110.
(5) From the product of step 3: Acetoacetate => Acetone. Reaction R01366.

## Further reactions
- Succinate semialdehyde => Succinate. Succinate semialdehyde + NAD+ + H2O <=> Succinate + NADH + H+ (R00713, EC 1.2.1.16). Catalysed by succinate-semialdehyde dehydrogenase / glutarate-semialdehyde dehydrogenase: gabD (HH212_10560), HH212_18055.
- Succinate semialdehyde => Succinate. Succinate semialdehyde + NADP+ + H2O <=> Succinate + NADPH + H+ (R00714, EC 1.2.1.16, 1.2.1.79). Catalysed by succinate-semialdehyde dehydrogenase / glutarate-semialdehyde dehydrogenase: gabD, HH212_18055.
- Acetoacetate <=> Acetoacetyl-CoA. Succinyl-CoA + Acetoacetate <=> Succinate + Acetoacetyl-CoA (R00410, EC 2.8.3.5). Catalysed by 3-oxoacid CoA-transferase subunit A: HH212_18025; 3-oxoacid CoA-transferase subunit B: HH212_18030.
- Succinate <=> Fumarate. Quinone + Succinate <=> Hydroquinone + Fumarate (R02164, EC 1.3.5.1). Catalysed by succinate dehydrogenase flavoprotein subunit: HH212_15240; succinate dehydrogenase iron-sulfur subunit: HH212_15245; succinate dehydrogenase cytochrome b subunit: sdhC (HH212_15230); succinate dehydrogenase membrane anchor subunit: sdhD (HH212_15235).
- (R)-Malate <=> Pyruvate. (R)-Malate + NAD+ <=> Pyruvate + CO2 + NADH + H+ (R00215, EC 1.1.1.83). Catalysed by tartrate dehydrogenase/decarboxylase / D-malate dehydrogenase: HH212_04670, HH212_23625.
- Pyruvate => (S)-2-Acetolactate. (S)-2-Acetolactate + CO2 <=> 2 Pyruvate (R00226, EC 2.2.1.6). Catalysed by acetolactate synthase I/II/III large subunit: HH212_03655, HH212_15815; acetolactate synthase I/III small subunit: ilvN (HH212_15820).
- Diacetyl => (S)-Acetoin. Diacetyl + NADH + H+ <=> (S)-Acetoin + NAD+ (R09078, EC 1.1.1.304). Catalysed by meso-butanediol dehydrogenase / (S,S)-butanediol dehydrogenase / diacetyl reductase: HH212_04375.
- (S)-Acetoin <=> (S,S)-Butane-2,3-diol. (S,S)-Butane-2,3-diol + NAD+ <=> (S)-Acetoin + NADH + H+ (R03707, EC 1.1.1.76). Catalysed by meso-butanediol dehydrogenase / (S,S)-butanediol dehydrogenase / diacetyl reductase: HH212_04375.
- Butanoyl-CoA => Crotonoyl-CoA. Butanoyl-CoA + FAD <=> FADH2 + Crotonoyl-CoA (R01175, EC 1.3.8.1). Catalysed by butyryl-CoA dehydrogenase: HH212_08655.
- (S)-3-Hydroxybutanoyl-CoA <=> Acetoacetyl-CoA. (S)-3-Hydroxybutanoyl-CoA + NAD+ <=> Acetoacetyl-CoA + NADH + H+ (R01975, EC 1.1.1.35). Catalysed by 3-hydroxyacyl-CoA dehydrogenase: HH212_05710, HH212_22065.
- (S)-3-Hydroxybutanoyl-CoA <=> Acetoacetyl-CoA. (S)-3-Hydroxybutanoyl-CoA + NADP+ <=> Acetoacetyl-CoA + NADPH + H+ (R01976, EC 1.1.1.157). Catalysed by 3-hydroxybutyryl-CoA dehydrogenase: HH212_11340.
- (R)-3-Hydroxybutanoyl-CoA <=> Acetoacetyl-CoA. (R)-3-Hydroxybutanoyl-CoA + NADP+ <=> Acetoacetyl-CoA + NADPH + H+ (R01977, EC 1.1.1.36). Catalysed by acetoacetyl-CoA reductase: phbB (HH212_07725), phbB (HH212_25890).
- (R)-3-Hydroxybutanoyl-CoA <=> Poly-beta-hydroxybutyrate. n (R)-3-Hydroxybutanoyl-CoA <=> Poly-beta-hydroxybutyrate + n CoA (R04254, EC 2.3.1.304). Catalysed by poly[(R)-3-hydroxyalkanoate] polymerase subunit PhaC: HH212_10170, phaC (HH212_23595).
- Poly-beta-hydroxybutyrate <=> (R)-3-((R)-3-Hydroxybutanoyloxy)butanoate. Poly-beta-hydroxybutyrate + H2O <=> Poly[(R)-3-hydroxybutanoate]x + (R)-3-((R)-3-Hydroxybutanoyloxy)butanoate (R05118, EC 3.1.1.75). Catalysed by poly(3-hydroxybutyrate) depolymerase: HH212_02855, HH212_08880.
- meso-2,3-Butanediol <=> (R)-Acetoin. meso-2,3-Butanediol + NAD+ <=> (R)-Acetoin + NADH + H+ (R10505, EC 1.1.1.-). Catalysed by meso-butanediol dehydrogenase / (S,S)-butanediol dehydrogenase / diacetyl reductase: HH212_04375.
